Organism: Schrenkiella parvula
Source: MapMan bin assignment (PLAZA 5.0)

Complex (4):
Sp3g04560, Sp5g08230, Sp6g06740, Sp6g07330

E3 ubiquitin ligase (1):
Sp6g40520

MapMan bin: RNA processing > RNA modification > mRNA methylation > adenosine N6-methylation
Identifier: 16.5.8.1
Parent bin: RNA processing > RNA modification > mRNA methylation
Child terms with annotated genes: RNA processing > RNA modification > mRNA methylation > adenosine N6-methylation > adenosine N6-methyltransferase complex (4); RNA processing > RNA modification > mRNA methylation > adenosine N6-methylation > E3 ubiquitin ligase (HAKAI) (1)
